Beta-ketoadipate pathway in Sinorhizobium alkalisoli

Class: Aromatic compound metabolism. Proteins placed by automatic annotation (unreviewed entries).

Sub-pathway: 5-oxo-4,5-dihydro-2-furylacetate from catechol
Step 1 of 3: catechol 1,2-dioxygenase (EC 1.13.11.1). Genes: A8M32_01940 (A0A1E3VHI3)
  catechol + O2 = cis,cis-muconate + 2 H(+) [RHEA:23852]
Step 3 of 3: muconolactone Delta-isomerase (EC 5.3.3.4). Genes: A8M32_01945 (A0A1E3VHH7)
  (S)-muconolactone = (4,5-dihydro-5-oxofuran-2-yl)-acetate [RHEA:12348]
